MapMan bin: Protein biosynthesis > aminoacyl-tRNA synthetase activities > cysteine-tRNA ligase
Species: Oropetium thomaeum
Database: MapMan bin assignment (PLAZA 5.0)
Identifier: 17.2.5
Parent bin: Protein biosynthesis > aminoacyl-tRNA synthetase activities

Genes assigned to this bin (3):
- Ot_Chr4_gn35289
- Ot_Chr2_g06430
- Ot_Un104_g00049
